Organism: Aspergillus tubingensis CBS 134.48. Proteins placed by automatic annotation (unreviewed entries).

Member: triose-phosphate isomerase (EC 5.3.1.1). Genes: ASPTUDRAFT_452182 (A0A1L9NAF5), ASPTUDRAFT_60206 (A0A1L9NJL7)
  D-glyceraldehyde 3-phosphate = dihydroxyacetone phosphate [RHEA:18585]
Member: phosphoenolpyruvate carboxykinase (ATP) (EC 4.1.1.49). Genes: ASPTUDRAFT_148971 (A0A1L9N081)
  oxaloacetate + ATP = phosphoenolpyruvate + ADP + CO2 [RHEA:18617]
Member: pyruvate carboxylase (EC 6.4.1.1). Genes: ASPTUDRAFT_46787 (A0A1L9MWJ3)
  hydrogencarbonate + pyruvate + ATP = oxaloacetate + ADP + phosphate + H(+) [RHEA:20844]

Pathway: gluconeogenesis (carbohydrate biosynthesis) in Aspergillus tubingensis CBS 134.48.
